Carbohydrate-active enzymes of one genome, by CAZy family (locus or protein name [GenBank protein]).
Glycoside Hydrolases (GH) in 153 proteins; GlycosylTransferases (GT) in 73 proteins; Polysaccharide Lyases (PL) in 18 proteins; Carbohydrate Esterases (CE) in 22 proteins; Auxiliary Activitys (AA) in 4 proteins; Carbohydrate-Binding Modules (CBM) in 66 proteins

GH1 (2): RJD14_06860 [WNF62324.1]; RJD14_08610 [WNF62644.1]
GH2 (6): RJD14_25415 [WNF65722.1]; RJD14_30115 [WNF66567.1]; RJD14_26435 [WNF65912.1]; RJD14_30210 [WNF66585.1]; RJD14_32025 [WNF66920.1]; RJD14_34825 [WNF67414.1]
GH2+CBMnc+GH2 (1): RJD14_27475 [WNF66099.1]
GH3 (8): RJD14_06000 [WNF62167.1]; RJD14_23570 [WNF65380.1]; RJD14_25635 [WNF65765.1]; RJD14_18770 [WNF64496.1]; RJD14_21260 [WNF64955.1]; RJD14_08375 [WNF62601.1]; RJD14_37620 [WNF67920.1]; RJD14_25650 (fragment) [WNF68211.1]
GH4 (2): RJD14_07815 [WNF62501.1]; RJD14_28485 [WNF66280.1]
GH5 (2): RJD14_25640 [WNF65766.1]; RJD14_32275 [WNF66965.1]
GH5+CBM2 (2): RJD14_11615 [WNF63198.1]; RJD14_35240 [WNF67487.1]
GH6 (4): RJD14_22030 [WNF65099.1]; RJD14_08830 [WNF62684.1]; RJD14_31180 [WNF66763.1]; RJD14_00360 [WNF67990.1]
GH10 (1): RJD14_37875 [WNF67968.1]
GH10+CBM13 (1): RJD14_36245 [WNF67669.1]
GH10+CBM2 (1): RJD14_18780 [WNF64498.1]
GH11 (1): RJD14_10960 [WNF63076.1]
GH12 (1): RJD14_23605 [WNF65386.1]
GH13 (7): RJD14_22220 (TreS) [WNF65134.1]; RJD14_04970 [WNF61976.1]; RJD14_14610 [WNF63733.1]; RJD14_22225 [WNF65135.1]; RJD14_25900 (TreY) [WNF65814.1]; RJD14_03185 [WNF61634.1]; RJD14_04975 [WNF68025.1]
GH13+CBM41+CBM41+CBM48+GH13 (1): RJD14_04965 (PulA) [WNF61975.1]
GH15 (3): RJD14_02140 [WNF61433.1]; RJD14_02460 [WNF61491.1]; RJD14_35115 [WNF67464.1]
GH16 (1): RJD14_15040 [WNF63813.1]
GH16+CBM6 (1): RJD14_28385 [WNF66266.1]
GH18 (2): RJD14_00260 [WNF61088.1]; RJD14_17835 [WNF64326.1]
GH20 (5): RJD14_30255 [WNF66593.1]; RJD14_09330 [WNF62774.1]; RJD14_08530 [WNF62630.1]; RJD14_33135 [WNF67122.1]; RJD14_19365 [WNF68154.1]
GH23 (1): RJD14_12670 [WNF63392.1]
GH25 (2): RJD14_22375 [WNF65161.1]; RJD14_02535 [WNF61506.1]
GH26 (1): RJD14_18005 [WNF64358.1]
GH27+CBM13 (1): RJD14_31200 [WNF66765.1]
GH28 (1): RJD14_26215 [WNF65872.1]
GH29 (2): RJD14_28495 [WNF66282.1]; RJD14_30260 [WNF66594.1]
GH29+CBM13 (1): RJD14_31310 [WNF66787.1]
GH30 (1): RJD14_08905 [WNF62698.1]
GH30+CBM13 (2): RJD14_14890 [WNF63785.1]; RJD14_34170 [WNF67298.1]
GH31 (3): RJD14_00035 [WNF61047.1]; RJD14_29905 [WNF66531.1]; RJD14_23615 [WNF65388.1]
GH32 (1): RJD14_11590 [WNF63193.1]
GH32+CBM38+CBM38+GH32 (1): RJD14_15255 [WNF63849.1]
GH33 (3): RJD14_06820 [WNF62316.1]; RJD14_27990 [WNF66192.1]; RJD14_35380 [WNF67513.1]
GH35 (1): RJD14_06170 [WNF62201.1]
GH36 (2): RJD14_29060 [WNF68255.1]; RJD14_35255 [WNF68318.1]
GH38 (2): RJD14_25675 [WNF65772.1]; RJD14_28490 [WNF66281.1]
GH39 (1): RJD14_10235 [WNF62939.1]
GH39+CBM35+CBM35+CBM35 (1): RJD14_07275 [WNF62399.1]
GH42 (4): RJD14_25710 [WNF65779.1]; RJD14_23595 [WNF65384.1]; RJD14_25310 [WNF65704.1]; RJD14_34805 [WNF67411.1]
GH43 (3): RJD14_26335 [WNF65895.1]; RJD14_29260 [WNF66419.1]; RJD14_06090 [WNF62185.1]
GH43+CBM13 (2): RJD14_06085 [WNF62184.1]; RJD14_26340 [WNF65896.1]
GH43+CBM42 (1): RJD14_30540 [WNF66644.1]
GH43+CBM91 (4): RJD14_02760 [WNF61551.1]; RJD14_26170 [WNF65863.1]; RJD14_31195 [WNF68275.1]; RJD14_36480 [WNF67713.1]
GH43+GH43 (2): RJD14_02715 [WNF61542.1]; RJD14_36270 [WNF67674.1]
GH51 (2): RJD14_01075 [WNF61234.1]; RJD14_06180 [WNF62203.1]
GH62 (1): RJD14_35790 [WNF67590.1]
GH63 (2): RJD14_07300 [WNF62404.1]; RJD14_06625 [WNF62284.1]
GH65 (1): RJD14_32515 [WNF67009.1]
GH67 (1): RJD14_25325 [WNF65706.1]
GH74 (1): RJD14_23590 [WNF65383.1]
GH74+CBM2 (1): RJD14_27945 [WNF66185.1]
GH77 (1): RJD14_07755 (MalQ) [WNF62490.1]
GH78 (1): RJD14_36465 [WNF67710.1]
GH78+CBM32 (1): RJD14_36475 [WNF67712.1]
GH84+CBM32 (1): RJD14_07765 [WNF62492.1]
GH88 (1): RJD14_34710 [WNF67394.1]
GH92 (1): RJD14_25330 [WNF65707.1]
GH95 (2): RJD14_23600 [WNF65385.1]; RJD14_34720 [WNF67396.1]
GH97 (1): RJD14_34715 [WNF67395.1]
GH106 (1): RJD14_35365 [WNF67510.1]
GH109 (1): RJD14_26165 [WNF65862.1]
GH114 (1): RJD14_04645 [WNF61915.1]
GH135 (1): RJD14_04650 [WNF61916.1]
GH141+CBM108+CBM108 (1): RJD14_30030 [WNF66551.1]
GH154 (2): RJD14_26355 [WNF65898.1]; RJD14_35210 [WNF67482.1]
GH171 (1): RJD14_01670 [WNF61346.1]
GH176 (2): RJD14_06630 [WNF62285.1]; RJD14_24185 [WNF65494.1]
GH178 (1): RJD14_05535 [WNF62080.1]
GH184 (1): RJD14_20605 [WNF68169.1]
GHnc (10): RJD14_20830 [WNF64877.1]; RJD14_03615 [WNF61718.1]; RJD14_08150 [WNF62560.1]; RJD14_10450 [WNF62980.1]; RJD14_30710 [WNF66676.1]; RJD14_19120 [WNF64563.1]; RJD14_02295 [WNF61459.1]; RJD14_05625 [WNF62098.1]; RJD14_14290 [WNF63670.1]; RJD14_05310 [WNF68029.1]
GHnc+CBM50 (3): RJD14_10140 [WNF62922.1]; RJD14_30185 [WNF66581.1]; RJD14_02035 [WNF61414.1]
GT1 (5): RJD14_25970 (MgT) [WNF65827.1]; RJD14_16490 [WNF64071.1]; RJD14_31280 [WNF66781.1]; RJD14_16550 [WNF64082.1]; RJD14_16595 [WNF64091.1]
GT2 (25): RJD14_22020 [WNF65097.1]; RJD14_09595 [WNF62823.1]; RJD14_09535 [WNF62811.1]; RJD14_19870 [WNF64698.1]; RJD14_08820 [WNF62682.1]; RJD14_18015 [WNF64360.1]; RJD14_26600 [WNF65943.1]; RJD14_19450 [WNF64622.1]; RJD14_09540 [WNF62812.1]; RJD14_09530 [WNF62810.1]; RJD14_09850 [WNF62869.1]; RJD14_00235 [WNF61083.1]; RJD14_11115 [WNF63107.1]; RJD14_07200 [WNF62384.1]; RJD14_13460 [WNF63521.1]; RJD14_01865 [WNF61383.1]; RJD14_09565 [WNF62817.1]; RJD14_13280 [WNF63489.1]; RJD14_19860 [WNF64696.1]; RJD14_34385 [WNF67335.1]; RJD14_36365 [WNF67693.1]; RJD14_32730 [WNF67046.1]; RJD14_32215 [WNF66954.1]; RJD14_37295 [WNF67861.1]; RJD14_34995 [WNF67443.1]
GT4 (17): RJD14_05545 [WNF62082.1]; RJD14_00180 [WNF61072.1]; RJD14_00715 [WNF61174.1]; RJD14_14925 [WNF63792.1]; RJD14_04660 (PelF) [WNF61918.1]; RJD14_30200 (GlgA) [WNF66583.1]; RJD14_06245 [WNF62215.1]; RJD14_28270 [WNF66245.1]; RJD14_12260 (MshA) [WNF63312.1]; RJD14_08115 [WNF62553.1]; RJD14_20815 [WNF64874.1]; RJD14_02155 [WNF61436.1]; RJD14_00175 [WNF61071.1]; RJD14_08140 [WNF62558.1]; RJD14_04390 [WNF61866.1]; RJD14_34235 [WNF67311.1]; RJD14_37260 [WNF67854.1]
GT20 (1): RJD14_11910 [WNF63251.1]
GT28 (1): RJD14_04140 (MurG) [WNF61818.1]
GT35 (1): RJD14_22235 [WNF65137.1]
GT39 (1): RJD14_10470 [WNF62984.1]
GT51 (5): RJD14_20275 [WNF64771.1]; RJD14_16005 [WNF63980.1]; RJD14_09055 [WNF62724.1]; RJD14_13835 [WNF68108.1]; RJD14_05835 [WNF68033.1]
GT81 (1): RJD14_11905 [WNF63250.1]
GT87 (1): RJD14_05665 [WNF62106.1]
GT89 (1): RJD14_09545 [WNF62813.1]
GT119 (4): RJD14_14085 [WNF63636.1]; RJD14_07315 (RodA) [WNF62407.1]; RJD14_04145 (FtsW) [WNF61819.1]; RJD14_21595 [WNF65020.1]
GT121 (1): RJD14_08125 [WNF62555.1]
GTnc (5): RJD14_01985 [WNF61405.1]; RJD14_16340 [WNF64044.1]; RJD14_01870 [WNF61384.1]; RJD14_09780 [WNF62856.1]; RJD14_28975 [WNF68253.1]
PL1 (4): RJD14_02740 [WNF61547.1]; RJD14_02725 [WNF61544.1]; RJD14_02775 [WNF61554.1]; RJD14_35795 [WNF67591.1]
PL1+CE8 (2): RJD14_12530 [WNF63364.1]; RJD14_02755 [WNF61550.1]
PL3 (2): RJD14_02705 [WNF61540.1]; RJD14_35800 [WNF67592.1]
PL4 (1): RJD14_29955 [WNF66540.1]
PL8 (1): RJD14_22780 [WNF65239.1]
PL9 (2): RJD14_02710 [WNF61541.1]; RJD14_30490 [WNF66634.1]
PL11 (2): RJD14_27940 [WNF66184.1]; RJD14_21635 [WNF65027.1]
PL12 (1): RJD14_37245 [WNF67851.1]
PL26 (1): RJD14_00780 [WNF61184.1]
PL42 (1): RJD14_31710 [WNF66860.1]
CE1+CBM2 (1): RJD14_35785 [WNF68322.1]
CE2 (1): RJD14_27625 [WNF66123.1]
CE3+CBM2 (1): RJD14_35235 [WNF67486.1]
CE4 (3): RJD14_10965 [WNF63077.1]; RJD14_30380 [WNF66616.1]; RJD14_29945 [WNF66538.1]
CE4+GT2 (4): RJD14_09425 [WNF62791.1]; RJD14_27870 [WNF66170.1]; RJD14_17695 [WNF64300.1]; RJD14_11605 [WNF63196.1]
CE5 (1): RJD14_32630 [WNF67028.1]
CE7 (1): RJD14_25285 [WNF65699.1]
CE8 (2): RJD14_02730 [WNF61545.1]; RJD14_02735 [WNF61546.1]
CE9 (1): RJD14_11935 (NagA) [WNF63256.1]
CE12 (2): RJD14_26350 [WNF65897.1]; RJD14_02745 [WNF61548.1]
CE14 (2): RJD14_19840 (McA) [WNF64692.1]; RJD14_20545 (MshB) [WNF64822.1]
CEnc+CEnc (1): RJD14_36625 [WNF67736.1]
AA10 (3): RJD14_08795 [WNF62678.1]; RJD14_25820 [WNF65800.1]; RJD14_01920 [WNF68007.1]
AA10+CBM2 (1): RJD14_25205 [WNF68206.1]
CBM2 (1): RJD14_26485 [WNF65922.1]
CBM2+GH18 (1): RJD14_21850 [WNF65065.1]
CBM2+GH48 (1): RJD14_27950 [WNF66186.1]
CBM2+GH6 (1): RJD14_27955 [WNF66187.1]
CBM4+GH9 (1): RJD14_32030 [WNF66921.1]
CBM6 (1): RJD14_28080 [WNF66210.1]
CBM12+GH19 (1): RJD14_34580 [WNF67370.1]
CBM13 (2): RJD14_10415 [WNF62973.1]; RJD14_33920 [WNF67256.1]
CBM13+GH43 (1): RJD14_34625 [WNF67377.1]
CBM13+GH62 (1): RJD14_36250 [WNF67670.1]
CBM16+GH18 (1): RJD14_19995 [WNF64721.1]
CBM32 (2): RJD14_31205 [WNF66766.1]; RJD14_32725 [WNF67045.1]
CBM32+CBM13+GH29 (1): RJD14_29975 [WNF66543.1]
CBM35 (1): RJD14_11945 [WNF63258.1]
CBM35+CBM35+GH39 (1): RJD14_35280 [WNF67493.1]
CBM35+PL9 (1): RJD14_14695 [WNF63750.1]
CBM42 (1): RJD14_03065 [WNF61611.1]
CBM48+GH13 (4): RJD14_22300 (GlgX) [WNF65149.1]; RJD14_25870 (TreZ) [WNF65808.1]; RJD14_25905 (GlgX) [WNF65815.1]; RJD14_22210 (GlgB) [WNF65132.1]
CBM50 (4): RJD14_28600 [WNF66302.1]; RJD14_29065 [WNF66384.1]; RJD14_23400 [WNF65347.1]; RJD14_10145 [WNF62923.1]
CBM50+GHnc (1): RJD14_18030 [WNF64363.1]
CBM63 (1): RJD14_26330 [WNF65894.1]
CBM108+CBM108 (1): RJD14_26220 [WNF65873.1]
CBMnc (4): RJD14_23440 [WNF65355.1]; RJD14_37625 [WNF67921.1]; RJD14_32055 [WNF66926.1]; RJD14_32010 [WNF66917.1]

This is Streptomyces sp. CGMCC 4.1456.